A KEGG organism pathway
Organism: Rhodococcus erythropolis CCM2595 (Prokaryotes > Bacteria > Actinomycetota > Rhodococcus)
Genes are placed on KEGG's reference pathway by orthology. The organism may not use every step.

[Reaction sequence 1]
(1) D-Glucose 1-phosphate => dTDP-glucose. dTTP + D-Glucose 1-phosphate <=> Diphosphate + dTDP-glucose (R02328, EC 2.7.7.24). Catalysed by glucose-1-phosphate thymidylyltransferase: O5Y_01220.
(2) dTDP-glucose => dTDP-4-oxo-6-deoxy-D-glucose. dTDP-glucose <=> dTDP-4-oxo-6-deoxy-D-glucose + H2O (R06513, EC 4.2.1.46). Catalysed by dTDP-glucose 4,6-dehydratase: O5Y_01225.
(3) dTDP-4-oxo-6-deoxy-D-glucose <=> dTDP-4-dehydro-beta-L-rhamnose (R06514, EC 5.1.3.13). Catalysed by dTDP-4-dehydrorhamnose 3,5-epimerase: O5Y_01215.
(4) dTDP-4-dehydro-beta-L-rhamnose => dTDP-L-rhamnose. dTDP-L-rhamnose + NADP+ <=> dTDP-4-dehydro-beta-L-rhamnose + NADPH + H+ (R02777, EC 1.1.1.133). Catalysed by dTDP-4-dehydrorhamnose reductase: O5Y_10255.

[Reaction sequence 2]
(1) GDP-mannose => GDP-4-dehydro-6-deoxy-D-mannose. GDP-mannose <=> GDP-4-dehydro-6-deoxy-D-mannose + H2O (R00888, EC 4.2.1.47). Catalysed by GDPmannose 4,6-dehydratase: O5Y_06155, O5Y_06215.
(2) GDP-4-dehydro-6-deoxy-D-mannose => GDP-L-fucose. GDP-L-fucose + NADP+ <=> GDP-4-dehydro-6-deoxy-D-mannose + NADPH + H+ (R05692, EC 1.1.1.271). Catalysed by GDP-L-fucose synthase: O5Y_06160, O5Y_06220.

[Further reactions]
* UDP-glucose => UDP-glucuronate. UDP-glucose + H2O + 2 NAD+ <=> UDP-glucuronate + 2 NADH + 2 H+ (R00286, EC 1.1.1.22). Catalysed by UDPglucose 6-dehydrogenase: O5Y_06165, O5Y_06225, O5Y_06240.
* CDP-4-dehydro-6-deoxy-D-glucose => CDP-4-dehydro-3,6-dideoxy-D-glucose. CDP-4-dehydro-3,6-dideoxy-D-glucose + NAD+ + H2O <=> CDP-4-dehydro-6-deoxy-D-glucose + NADH + H+ (R03391, EC 1.17.1.1). Catalysed by CDP-4-dehydro-6-deoxyglucose reductase, E1: O5Y_01950.
* CDP-4-dehydro-6-deoxy-D-glucose => CDP-4-dehydro-3,6-dideoxy-D-glucose. CDP-4-dehydro-3,6-dideoxy-D-glucose + NADP+ + H2O <=> CDP-4-dehydro-6-deoxy-D-glucose + NADPH + H+ (R03392, EC 1.17.1.1). Catalysed by CDP-4-dehydro-6-deoxyglucose reductase, E1: O5Y_01950.
* UDP-N-acetyl-2-amino-2-deoxy-D-glucuronate => UDP-2-acetamido-2-deoxy-alpha-D-ribo-hex-3-uluronate. UDP-N-acetyl-2-amino-2-deoxy-D-glucuronate + NAD+ <=> UDP-2-acetamido-2-deoxy-alpha-D-ribo-hex-3-uluronate + NADH + H+ (R10140, EC 1.1.1.335). Catalysed by UDP-N-acetyl-2-amino-2-deoxyglucuronate dehydrogenase: O5Y_22175.
* dTDP-4-oxo-6-deoxy-D-glucose => dTDP-4-amino-4,6-dideoxy-D-galactose. dTDP-4-amino-4,6-dideoxy-D-galactose + 2-Oxoglutarate <=> dTDP-4-oxo-6-deoxy-D-glucose + L-Glutamate (R04438, EC 2.6.1.59). Catalysed by dTDP-4-amino-4,6-dideoxygalactose transaminase: O5Y_11525.
* D-Mannose 1-phosphate <=> GDP-mannose. GTP + D-Mannose 1-phosphate <=> Diphosphate + GDP-mannose (R00885, EC 2.7.7.13). Catalysed by mannose-1-phosphate guanylyltransferase: O5Y_10265.
* D-Glucose 1-phosphate <=> UDP-glucose. UTP + D-Glucose 1-phosphate <=> Diphosphate + UDP-glucose (R00289, EC 2.7.7.9). Catalysed by UTP--glucose-1-phosphate uridylyltransferase: O5Y_06095, O5Y_20600.
* N-Acetyl-alpha-D-glucosamine 1-phosphate => UDP-N-acetyl-alpha-D-glucosamine. UTP + N-Acetyl-alpha-D-glucosamine 1-phosphate <=> Diphosphate + UDP-N-acetyl-alpha-D-glucosamine (R00416, EC 2.7.7.23). Catalysed by bifunctional UDP-N-acetylglucosamine pyrophosphorylase / glucosamine-1-phosphate N-acetyltransferase: glmU (O5Y_20200).

[Compounds on the reference map, across all species]
UDP-glucose; UDP-N-acetyl-alpha-D-glucosamine; GDP-mannose; D-Glucose 1-phosphate; CMP-N-acetylneuraminate; UDP-glucuronate; D-Ribulose 5-phosphate; UDP-N-acetyl-D-galactosamine; N-Acetylneuraminate; D-Mannose 6-phosphate; GDP-L-fucose; CDP-glucose; D-Mannose 1-phosphate; N-Acetyl-D-mannosamine; dTDP-4-dehydro-beta-L-rhamnose; dTDP-glucose; Ferricytochrome b5; Ferrocytochrome b5; D-Arabinose 5-phosphate; UDP-N-acetyl-D-mannosamine; 3-Deoxy-D-manno-octulosonate; CDP-4-dehydro-6-deoxy-D-glucose; GDP-4-dehydro-6-deoxy-D-mannose; CDP-abequose; UDP-L-rhamnose; UDP-L-iduronate; GDP-6-deoxy-D-talose; GDP-6-deoxy-D-mannose; dTDP-6-deoxy-beta-L-talose; dTDP-L-rhamnose; N-Glycoloyl-neuraminate; CDP-3,6-dideoxy-D-glucose; CDP-3,6-dideoxy-D-mannose; CMP-N-glycoloylneuraminate; UDP-4-dehydro-6-deoxy-D-glucose; CMP-3-deoxy-D-manno-octulosonate; N-Acetyl-D-mannosamine 6-phosphate; dTDP-4-amino-4,6-dideoxy-D-glucose; CDP-4-dehydro-3,6-dideoxy-D-glucose; dTDP-4-amino-4,6-dideoxy-D-galactose; 3-Deoxy-D-manno-octulosonate 8-phosphate; N-Acetyl-alpha-D-glucosamine 1-phosphate; UDP-N-acetyl-2-amino-2-deoxy-D-glucuronate; UDP-2-acetamido-4-dehydro-2,6-dideoxyglucose; UDP-2-acetamido-4-amino-2,4,6-trideoxy-alpha-D-glucose; Sedoheptulose 7-phosphate; dTDP-4-acetamido-4,6-dideoxy-D-glucose; UDP-N-acetyl-D-mannosaminouronate; N-Acetylneuraminate 9-phosphate; ADP-D-glycero-beta-D-manno-heptose; ADP-L-glycero-beta-D-manno-heptose; dTDP-D-fucose; D-glycero-beta-D-manno-Heptose 7-phosphate; D-glycero-beta-D-manno-Heptose 1-phosphate; D-glycero-beta-D-manno-Heptose 1,7-bisphosphate; dTDP-4-oxo-6-deoxy-D-glucose; dTDP-3-oxo-6-deoxy-D-glucose; dTDP-3-amino-3,6-dideoxy-D-glucose; UDP-N-acetyl-D-galactosaminuronic acid; UDP-L-Ara4N; UDP-L-Ara4FN; UDP-L-Ara4O; Undecaprenyl phosphate alpha-L-Ara4FN; Undecaprenyl phosphate alpha-L-Ara4N; CDP-4-dehydro-3,6-dideoxy-D-glucose epimer; CDP-ascarylose; UDP-4-keto-rhamnose; UDP-2,3-diacetamido-2,3-dideoxy-alpha-D-glucuronate; UDP-2,3-diacetamido-2,3-dideoxy-alpha-D-mannuronate; UDP-2-acetamido-2,6-dideoxy-beta-L-arabino-hexos-4-ulose; D-glycero-alpha-D-manno-Heptose 7-phosphate; D-glycero-alpha-D-manno-Heptose 1,7-bisphosphate; D-glycero-alpha-D-manno-Heptose 1-phosphate; GDP-D-glycero-alpha-D-manno-heptose; dTDP-3-amino-3,6-dideoxy-alpha-D-galactopyranose; dTDP-3-dehydro-6-deoxy-alpha-D-galactopyranose; UDP-4-amino-4,6-dideoxy-N-acetyl-beta-L-altrosamine; UDP-2,4-bis(acetamido)-2,4,6-trideoxy-beta-L-altropyranose; 2,4-Bis(acetamido)-2,4,6-trideoxy-beta-L-altropyranose; Pseudaminic acid; CMP-pseudaminic acid; dTDP-3-acetamido-3,6-dideoxy-alpha-D-galactopyranose; UDP-N,N'-diacetylbacillosamine; UDP-2-acetamido-3-amino-2,3-dideoxy-alpha-D-glucuronate; UDP-2-acetamido-2-deoxy-alpha-D-ribo-hex-3-uluronate; dTDP-4-acetamido-4,6-dideoxy-alpha-D-galactose; N,N'-Diacetyllegionaminate; CMP-N,N'-diacetyllegionaminate; 2,4-Diacetamido-2,4,6-trideoxy-D-mannopyranose; GDP-4-dehydro-3,6-dideoxy-alpha-D-mannose; GDP-beta-L-colitose; GDP-4-amino-4,6-dideoxy-alpha-D-mannose; GDP-4-acetamido-4,6-dideoxy-alpha-D-mannose; dTDP-alpha-D-fucofuranose; UDP-2-acetamido-2,6-dideoxy-beta-L-talose; UDP-2-acetamido-2,6-dideoxy-beta-L-lyxo-4-hexulose; UDP-N-acetyl-beta-L-fucosamine; 3-Deoxy-D-glycero-D-galacto-non-2-ulopyranosonate; 3-Deoxy-D-glycero-D-galacto-non-2-ulopyranosonate 9-phosphate; CMP-3-deoxy-D-glycero-D-galacto-non-2-ulopyranosonate; UDP-2-acetamido-2-deoxy-alpha-D-galacturonamide; UDP-2,3-dideoxy-2-acetamido-3-acetamidino-alpha-D-mannuronic acid; UDP-2-acetamido-4-(D-alanylamino)-2,4,6-trideoxy-alpha-D-glucopyranose; UDP-2-acetamido-4-(D-alanylamino)-2,4,6-trideoxy-alpha-D-mannopyranose; 2-Acetamido-4-(D-alanylamino)-2,4,6-trideoxy-D-mannopyranose; 5-N-Acetyl-7-N-(D-alanyl)-legionaminic acid; CMP-5-N-acetyl-7-N-(D-alanyl)-legionaminic acid; UDP-2,4-diacetamido-2,4,6-trideoxy-beta-L-idose; UDP-2,4-diacetamido-2,4,6-trideoxy-beta-L-gulose; 2,4-Diacetamido-2,4,6-trideoxy-beta-L-gulose; 5,7-Diacetamido-3,5,7,9-tetradeoxy-L-glycero-D-galacto-non-2-ulosonic acid; CMP-5,7-diacetamido-3,5,7,9-tetradeoxy-L-glycero-D-galacto-non-2-ulosonic acid; dTDP-3-acetamido-3,6-dideoxy-alpha-D-glucose; UDP-2-acetamido-2,6-dideoxy-alpha-D-galactose; UDP-2-acetamido-2,6-dideoxy-alpha-D-glucose; UDP-2,6-dideoxy-2-acetamidino-beta-L-galactose; UDP-4-amino-4,6-dideoxy-N-acetyl-beta-L-idosamine; GDP-N-formyl-alpha-D-perosamine; UDP-2-acetamido-4-amino-2,4,6-trideoxy-D-galactose; UDP-2-acetamido-2-deoxy-L-altruronic acid; UDP-N-acetyl-alpha-D-xylosamine; UDP-yelosamine

The pathway described above: O-Antigen nucleotide sugar biosynthesis - Rhodococcus erythropolis CCM2595
KEGG pathway rey00541
Class: Metabolism > Glycan biosynthesis and metabolism

[Modules complete in this genome]
* dTDP-L-Rha biosynthesis, Glc-1P => dTDP-L-Rha (M00793)
* GDP-L-Fuc biosynthesis, GDP-Man => GDP-L-Fuc (M01016)
* GDP-D-Rha4N biosynthesis, Fru-6P => GDP-D-Rha4N (M01006)

[Related pathways]
* Pentose phosphate pathway; Fructose and mannose metabolism; Amino sugar and nucleotide sugar metabolism
